Organism: Beta vulgaris
Source: MapMan bin assignment (PLAZA 5.0)

Genes assigned to this bin (2):
- EL10Ac5g11908
- EL10Ac9g21478

MapMan bin: Cellular respiration > oxidative phosphorylation > alternative NAD(P)H dehydrogenase activities > alternative oxidase (AOx)
Identifier: 2.4.2.2
Parent bin: Cellular respiration > oxidative phosphorylation > alternative NAD(P)H dehydrogenase activities
